Organism: Rhadina sibilatrix. Proteins placed by automatic annotation (unreviewed entries).

Member: sulfite oxidase (EC 1.8.3.1). Genes: Suox (RHASIB_R14425, A0A7L2MVU6)
  sulfite + O2 + H2O = sulfate + H2O2 [RHEA:24600]

Pathway: sulfur metabolism (energy metabolism) in Rhadina sibilatrix.
